Tetrahydrofolate interconversion in Kitasatospora setae KM-6054

Class: One-carbon metabolism. Proteins placed by automatic annotation (unreviewed entries).

Member: glycine hydroxymethyltransferase (EC 2.1.2.1). Genes: glyA2 (KSE_03960, E4N4W2), glyA3 (KSE_50100, E4NH08), glyA1 (KSE_50870, E4NH85)
  (6R)-5,10-methylene-5,6,7,8-tetrahydrofolate + glycine + H2O = (6S)-5,6,7,8-tetrahydrofolate + L-serine [RHEA:15481]
Member: methylenetetrahydrofolate reductase (NADH) (EC 1.5.1.54); methylenetetrahydrofolate reductase [NAD(P)H] (EC 1.5.1.20). Genes: metF (KSE_21420, E4N9T4)
  (6S)-5-methyl-5,6,7,8-tetrahydrofolate + NAD(+) = (6R)-5,10-methylene-5,6,7,8-tetrahydrofolate + NADH + H(+) [RHEA:19821]
Member: methylenetetrahydrofolate dehydrogenase (NADP(+)) (EC 1.5.1.5); methenyltetrahydrofolate cyclohydrolase (EC 3.5.4.9). Genes: folD (KSE_30570, E4NCD7), folD (KSE_72190, E4NJ26)
  (6R)-5,10-methylene-5,6,7,8-tetrahydrofolate + NADP(+) = (6R)-5,10-methenyltetrahydrofolate + NADPH [RHEA:22812]
  (6R)-5,10-methenyltetrahydrofolate + H2O = (6R)-10-formyltetrahydrofolate + H(+) [RHEA:23700]
